FAD biosynthesis in Parapusillimonas granuli

Class: Cofactor biosynthesis. Proteins placed by automatic annotation (unreviewed entries).

Sub-pathway: FAD from FMN
Step 1 of 1: FAD synthase (EC 2.7.7.2); riboflavin kinase (EC 2.7.1.26). Genes: H0A72_16785 (A0A853G7N9)
  FMN + ATP + H(+) = FAD + diphosphate [RHEA:17237]
  riboflavin + ATP = FMN + ADP + H(+) [RHEA:14357]
